D-ribose degradation in Luteimonas wenzhouensis

Class: Carbohydrate metabolism. Proteins placed by automatic annotation (unreviewed entries).

Sub-pathway: D-ribose 5-phosphate from beta-D-ribopyranose
Step 2 of 2: ribokinase (EC 2.7.1.15). Genes: rbsK (FQY79_12855, A0A5C5TWC7), rbsK (FQY79_10590, A0A5C5TX57)
  D-ribose + ATP = D-ribose 5-phosphate + ADP + H(+) [RHEA:13697]
